# Epithelial cell signaling in Helicobacter pylori infection - Castor canadensis (American beaver)
KEGG pathway ccan05120
Organism: Castor canadensis (American beaver) (Eukaryotes > Animals > Mammals > Rodents)
The steps and any description are KEGG's general ones. This genome's genes are matched to them by orthology.
Class: Human Diseases > Infectious disease: bacterial

## Interactions and regulation (reference wiring, genes placed by orthology)
- Key: -> activation, -| inhibition, => induced expression, =| repressed expression, --- binding, -+- dissociation, ..> indirect effect, -/- lost interaction, ... state change.
- F11r group (F11r, Jam2, Jam3, Igsf5) --- Tjp1
- Adam17 -> Hbegf
- Hbegf -> Egfr
- Adam10 -> Hbegf
- Csk -| Src/Lyn
- Map3k14 -> the complex of Chuk + Ikbkg + Ikbkb (phosphorylation)
- Map2k4 -> Mapk9/Mapk8/Mapk10 (phosphorylation)
- Mapk9/Mapk8/Mapk10 -> Jun
- Jun => Cxcl8; 109691926 [CXCL1_2_3]/109700067 [CXCL1_2_3]
- Chuk phosphorylates Nfkbia
- Nfkbia -+- Nfkb1/Rela
- Nfkb1/Rela => Ccl5; 109691926 [CXCL1_2_3]/109700067 [CXCL1_2_3]; Cxcl8
- Ikbkb phosphorylates Nfkbia
- Mapk14 group (Mapk14, Mapk13, Mapk11, Mapk12) => Cxcl8; 109691926 [CXCL1_2_3]/109700067 [CXCL1_2_3]
- Ptprz1 ..> Git1 (phosphorylation)
- Nod1/109681245 [NOD1] ..> Nfkb1/Rela
- Atp6v1h group (Atp6v1h, Atp6v1a, Atp6v0d1, Atp6v0d2, Atp6v1b2, Atp6v1b1, Atp6v1c2, Atp6v1c1, Atp6v1d, Atp6v1e1, Atp6v1e2, Atp6v1f, Atp6v1g3, Atp6v1g2, Atp6v1g1, Atp6v0e2, Atp6v0e1, Atp6v0a2, Atp6v0a1, Tcirg1, Atp6v0c, Atp6v0b, Atp6ap1, 109691694 [ATPeV1C]) is linked to H+ (relation type not given)

## Genes
- Plcg1 (109683399): 1-phosphatidylinositol 4,5-bisphosphate phosphodiesterase gamma-1 [K01116; EC 3.1.4.11]
- Atp6v1h (109687455): V-type proton ATPase subunit H isoform X1 [K02144]
- Atp6v1a (109698026): V-type proton ATPase catalytic subunit A [K02145; EC 7.1.2.2]
- Atp6v0d1 (109691245): V-type proton ATPase subunit d 1 [K02146]
- Atp6v0d2 (109696209): LOW QUALITY PROTEIN: V-type proton ATPase subunit d 2 [K02146]
- Atp6v1b2 (109696641): V-type proton ATPase subunit B, brain isoform [K02147]
- Atp6v1b1 (109697377): LOW QUALITY PROTEIN: V-type proton ATPase subunit B, kidney isoform [K02147]
- Atp6v1c2 (109677728): V-type proton ATPase subunit C 2 [K02148]
- 109691694: V-type H+-transporting ATPase subunit C [K02148]
- Atp6v1c1 (109694262): V-type proton ATPase subunit C 1 [K02148]
- Atp6v1d (109699488): V-type proton ATPase subunit D [K02149]
- Atp6v1e1 (109678224): V-type proton ATPase subunit E 1 [K02150]
- Atp6v1e2 (109700148): LOW QUALITY PROTEIN: V-type proton ATPase subunit E 2 [K02150]
- Atp6v1f (109683922): V-type proton ATPase subunit F [K02151]
- Atp6v1g3 (109678485): V-type proton ATPase subunit G 3 [K02152]
- Atp6v1g2 (109690390): V-type proton ATPase subunit G 2 isoform X1 [K02152]
- Atp6v1g1 (109701311): V-type proton ATPase subunit G 1 [K02152]
- Atp6v0e2 (109692656): V-type proton ATPase subunit e 2 [K02153]
- Atp6v0e1 (109699118): V-type proton ATPase subunit e 1 [K02153]
- Atp6v0a2 (109684877): V-type proton ATPase 116 kDa subunit a [K02154]
- Atp6v0a1 (109687326): LOW QUALITY PROTEIN: V-type proton ATPase 116 kDa subunit a [K02154]
- Tcirg1 (109692077): V-type proton ATPase 116 kDa subunit a isoform X1 [K02154]
- Atp6v0c (109689939): V-type proton ATPase 16 kDa proteolipid subunit [K02155]
- 109678444: caspase-3 [K02187; EC 3.4.22.56]
- Casp3 (109678454): caspase-3-like [K02187; EC 3.4.22.56]
- Nfkb1 (109682963): nuclear factor NF-kappa-B p105 subunit [K02580]
- Atp6v0b (109695496): LOW QUALITY PROTEIN: V-type proton ATPase 21 kDa proteolipid subunit [K03661]
- Atp6ap1 (109691912): LOW QUALITY PROTEIN: V-type proton ATPase subunit S1 [K03662]
- Egfr (109693753): epidermal growth factor receptor isoform X1 [K04361; EC 2.7.10.1]
- Rac1 (109692922): ras-related C3 botulinum toxin substrate 1 [K04392]
- Cdc42 (109694921): cell division control protein 42 homolog [K04393]
- Map2k4 (109693003): dual specificity mitogen-activated protein kinase kinase 4 isoform X1 [K04430; EC 2.7.12.2]
- Mapk9 (109686728): mitogen-activated protein kinase 9 isoform X1 [K04440; EC 2.7.11.24]
- Mapk8 (109686738): mitogen-activated protein kinase 8 isoform X1 [K04440; EC 2.7.11.24]
- Mapk10 (109703004): mitogen-activated protein kinase 10-like [K04440; EC 2.7.11.24]
- Mapk14 (109689849): mitogen-activated protein kinase 14 isoform X1 [K04441; EC 2.7.11.24]
- Mapk13 (109689865): mitogen-activated protein kinase 13 [K04441; EC 2.7.11.24]
- Mapk11 (109697389): mitogen-activated protein kinase 11 isoform X1 [K04441; EC 2.7.11.24]
- Mapk12 (109697648): mitogen-activated protein kinase 12 [K04441; EC 2.7.11.24]
- Jun (109700777): transcription factor AP-1 [K04448]
- Map3k14 (109691665): mitogen-activated protein kinase kinase kinase 14 isoform X1 [K04466; EC 2.7.11.25]
- Chuk (109681514): inhibitor of nuclear factor kappa-B kinase subunit alpha isoform X1 [K04467; EC 2.7.11.10]
- Nfkbia (109697260): NF-kappa-B inhibitor alpha [K04734]
- Rela (109687142): transcription factor p65 isoform X1 [K04735]
- Met (109689877): hepatocyte growth factor receptor isoform X1 [K05099; EC 2.7.10.1]
- 109691926: C-X-C motif chemokine 1/2/3 [K05505]
- 109700067: C-X-C motif chemokine 1/2/3 [K05505]
- Tjp1 (109695793): tight junction protein ZO-1 isoform X1 [K05701]
- Src (109702281): proto-oncogene tyrosine-protein kinase Src [K05704; EC 2.7.10.2]
- Csk (109695945): tyrosine-protein kinase CSK [K05728; EC 2.7.10.4]
- Git1 (109683762): LOW QUALITY PROTEIN: ARF GTPase-activating protein GIT1 [K05737]
- Lyn (109696666): tyrosine-protein kinase Lyn isoform X1 [K05854; EC 2.7.10.2]
- Plcg2 (109696649): 1-phosphatidylinositol 4,5-bisphosphate phosphodiesterase gamma-2 [K05859; EC 3.1.4.11]
- Adam17 (109695934): disintegrin and metalloproteinase domain-containing protein 17 isoform X1 [K06059; EC 3.4.24.86]
- F11r (109693187): junctional adhesion molecule A [K06089]
- Adam10 (109689747): disintegrin and metalloproteinase domain-containing protein 10 [K06704; EC 3.4.24.81]
- Jam2 (109696392): junctional adhesion molecule B [K06735]
- Jam3 (109698805): LOW QUALITY PROTEIN: junctional adhesion molecule C [K06785]
- Igsf5 (109702037): immunoglobulin superfamily member 5 isoform X1 [K06786]
- Ikbkb (109696400): inhibitor of nuclear factor kappa-B kinase subunit beta isoform X1 [K07209; EC 2.7.11.10]
- Ikbkg (109691919): NF-kappa-B essential modulator isoform X1 [K07210]
- Ptpn11 (109696291): tyrosine-protein phosphatase non-receptor type 11 isoform X1 [K07293; EC 3.1.3.48]
- Ptprz1 (109685528): receptor-type tyrosine-protein phosphatase zeta [K08114; EC 3.1.3.48]
- Hbegf (109682066): LOW QUALITY PROTEIN: proheparin-binding EGF-like growth factor [K08523]
- 109681245: nucleotide-binding oligomerization domain-containing protein 1 [K08727]
- Nod1 (109700547): nucleotide-binding oligomerization domain-containing protein 1 isoform X1 [K08727]
- Cxcl8 (109691927): interleukin-8 [K10030]
- Ccl5 (109693487): C-C motif chemokine 5 [K12499]
